Urate degradation in Cryptococcus deneoformans JEC21

Class: Purine metabolism. Proteins placed by automatic annotation (unreviewed entries).

Sub-pathway: (S)-allantoin from urate
Step 1 of 3: factor independent urate hydroxylase (EC 1.7.3.3). Genes: CNI02420 (Q5KBI4)
  urate + O2 + H2O = 5-hydroxyisourate + H2O2 [RHEA:21368]
